NAD(+) biosynthesis in Zymoseptoria brevis

Class: Cofactor biosynthesis. Proteins placed by automatic annotation (unreviewed entries).

Sub-pathway: nicotinate D-ribonucleotide from nicotinate
Step 1 of 1: nicotinate phosphoribosyltransferase (EC 6.3.4.21). Genes: TI39_contig5887g00006 (A0A0F4G4F6)
  5-phospho-alpha-D-ribose 1-diphosphate + nicotinate + ATP + H2O = nicotinate beta-D-ribonucleotide + ADP + phosphate + diphosphate [RHEA:36163]

Sub-pathway: quinolinate from L-kynurenine
Step 1 of 3: kynurenine 3-monooxygenase (EC 1.14.13.9). Genes: BNA4 (TI39_contig353g00016, A0A0F4GQG9)
  L-kynurenine + NADPH + O2 + H(+) = 3-hydroxy-L-kynurenine + NADP(+) + H2O [RHEA:20545]
Step 2 of 3: kynureninase (EC 3.7.1.3). Genes: BNA5 (TI39_contig5865g00010, A0A0F4G4X3)
  L-kynurenine + H2O = anthranilate + L-alanine + H(+) [RHEA:16813]
  3-hydroxy-L-kynurenine + H2O = 3-hydroxyanthranilate + L-alanine + H(+) [RHEA:25143]
Step 2 of 3: kynureninase (EC 3.7.1.3). Genes: BNA5 (TI39_contig5831g00003, A0A0F4G5U8)
  3-hydroxy-L-kynurenine + H2O = 3-hydroxyanthranilate + L-alanine + H(+) [RHEA:25143]
  L-kynurenine + H2O = anthranilate + L-alanine + H(+) [RHEA:16813]
Step 3 of 3: 3-hydroxyanthranilate 3,4-dioxygenase (EC 1.13.11.6). Genes: BNA1 (TI39_contig341g00002, A0A0F4GRU6)
  3-hydroxyanthranilate + O2 = (2Z,4Z)-2-amino-3-carboxymuconate 6-semialdehyde [RHEA:17953]

Sub-pathway: nicotinate D-ribonucleotide from quinolinate
Step 1 of 1: nicotinate-nucleotide diphosphorylase (carboxylating) (EC 2.4.2.19). Genes: TI39_contig462g00002 (A0A0F4GK22)
  nicotinate beta-D-ribonucleotide + CO2 + diphosphate = quinolinate + 5-phospho-alpha-D-ribose 1-diphosphate + 2 H(+) [RHEA:12733]

Sub-pathway: deamido-NAD(+) from nicotinate D-ribonucleotide
Step 1 of 1: nicotinate-nucleotide adenylyltransferase (EC 2.7.7.18); nicotinamide-nucleotide adenylyltransferase (EC 2.7.7.1). Genes: TI39_contig475g00001 (A0A0F4GJR3)
  nicotinate beta-D-ribonucleotide + ATP + H(+) = deamido-NAD(+) + diphosphate [RHEA:22860]
  beta-nicotinamide D-ribonucleotide + ATP + H(+) = diphosphate + NAD(+) [RHEA:21360]

Sub-pathway: NAD(+) from deamido-NAD(+) (L-Gln route)
Step 1 of 1: NAD(+) synthase (glutamine-hydrolyzing) (EC 6.3.5.1). Genes: TI39_contig4175g00003 (A0A0F4GEF4)
  deamido-NAD(+) + L-glutamine + ATP + H2O = L-glutamate + AMP + diphosphate + NAD(+) + H(+) [RHEA:24384]
